MapMan bin: Amino acid metabolism > biosynthesis > glutamate family > glutamate-derived amino acids > ornithine > N2-acetylornithine:glutamate acetyltransferase
Species: Saccharum spontaneum
Database: MapMan bin assignment (PLAZA 5.0)
Identifier: 4.1.1.1.1.5
Parent bin: Amino acid metabolism > biosynthesis > glutamate family > glutamate-derived amino acids > ornithine

Genes assigned to this bin (3):
- Sspon.01G0007280-2C
- Sspon.01G0007280-1A
- Sspon.01G0007280-1P
